# Cell cycle organisation > DNA replication > elongation > DNA-tracking platform > PCNA sliding clamp loader complex > component RFC1

Organism: Lupinus albus
Source: MapMan bin assignment (PLAZA 5.0)

Genes assigned to this bin (1):
- Lalb_Chr01g0005801

Identifier: 13.2.3.4.2.1
Parent bin: Cell cycle organisation > DNA replication > elongation > DNA-tracking platform > PCNA sliding clamp loader complex
